Nitrotoluene degradation in unclassified Clostridiales Family XIII. Incertae Sedis (metagenomic species pangenome msp_0472)
Subsystem of Gut microbiome atlas model msp_0472, a genome-scale metabolic model of unclassified Clostridiales Family XIII. Incertae Sedis (metagenomic species pangenome msp_0472). It holds 3 reactions.
The model file names no subsystems; reactions are grouped by the subsystem or pathway that their identifiers have in BiGG, VMH, KEGG or MetaCyc, so a group may be only a fragment of its pathway.

reaction | equation | compartment | EC | gene rule | PMID
rxn07804 | 2 NADPH + 2 H+ + Trinitrotoluene → H2O + 2 NADP + 4-Hydroxylamino-2,6-dinitrotoluene | cytosol | 1.-.-.- | - | -
rxn07807 | 2 NADH + 2 H+ + Trinitrotoluene → H2O + 2 NAD + 4-Hydroxylamino-2,6-dinitrotoluene | cytosol | 1.-.-.- | - | -
rxn07832 | 2 NADH + 2 H+ + Trinitrotoluene ⇌ H2O + 2 NAD + 2-Hydroxylamino-4,6-dinitrotoluene | cytosol | 1.-.-.- | - | -